A KEGG organism pathway
Organism: Devosia ginsengisoli (Prokaryotes > Bacteria > Alphaproteobacteria > Devosia)
Genes are placed on KEGG's reference pathway by orthology. The organism may not use every step.

Reactions
L-Alanine <=> D-Alanine (R00401, EC 5.1.1.1). Catalysed by alanine racemase: alr (FPZ08_03135).
D-Alanine => D-Alanyl-D-alanine. ATP + 2 D-Alanine <=> ADP + Orthophosphate + D-Alanyl-D-alanine (R01150, EC 6.3.2.4). Catalysed by D-alanine-D-alanine ligase: FPZ08_01935, FPZ08_09105.
L-Aspartate <=> D-Aspartate (R00491, EC 5.1.1.13). Catalysed by aspartate racemase: FPZ08_12295, FPZ08_15540.
D-Glutamine => D-Glutamate. D-Glutamine + H2O <=> D-Glutamate + Ammonia (R01579, EC 3.5.1.2). Catalysed by phosphoribosylformylglycinamidine synthase subunit PurQ / glutaminase: purQ (FPZ08_08185).
LL-2,6-Diaminoheptanedioate <=> meso-2,6-Diaminoheptanedioate (R02735, EC 5.1.1.7). Catalysed by diaminopimelate epimerase: FPZ08_15870.
meso-2,6-Diaminoheptanedioate => L-Lysine. meso-2,6-Diaminoheptanedioate <=> L-Lysine + CO2 (R00451, EC 4.1.1.20). Catalysed by diaminopimelate decarboxylase: lysA (FPZ08_14045), lysA (FPZ08_21635).

Name of this pathway: D-Amino acid metabolism - Devosia ginsengisoli
KEGG pathway dea00470
Class: Metabolism > Metabolism of other amino acids
